Pyrimidine metabolism - Myroides albus
KEGG pathway mals00240
Organism: Myroides albus (Prokaryotes > Bacteria > Bacteroidota > Myroides)
Projected from a reference pathway through KEGG orthologs, so not all of it need apply to this organism.
Class: Metabolism > Nucleotide metabolism

Pyrimidine ribonucleotide biosynthesis, UMP => UDP/UTP,CDP/CTP (module M00052, complete in this genome):
1. UMP <=> UDP. ATP + UMP <=> ADP + UDP (R00158, EC 2.7.4.22). Catalysed by uridylate kinase: pyrH (NWE55_09580).
2. UDP <=> UTP. ATP + UDP <=> ADP + UTP (R00156, EC 2.7.4.6). Catalysed by nucleoside-diphosphate kinase: NWE55_02905.
3. UTP => CTP. ATP + UTP + Ammonia <=> ADP + Orthophosphate + CTP (R00571, EC 6.3.4.2). Catalysed by CTP synthase: NWE55_15295. Alternatively: ATP + UTP + L-Glutamine + H2O <=> ADP + Orthophosphate + CTP + L-Glutamate (R00573, EC 6.3.4.2). Catalysed by CTP synthase: NWE55_15295.
4. CTP <=> CDP. ATP + CDP <=> ADP + CTP (R00570, EC 2.7.4.6). Catalysed by nucleoside-diphosphate kinase: NWE55_02905.

Deoxyribonucleotide biosynthesis, ADP/GDP/CDP/UDP => dATP/dGTP/dCTP/dUTP (module M00053, complete in this genome):
1. ADP => dADP. dADP + Thioredoxin disulfide + H2O <=> Thioredoxin + ADP (R02017, EC 1.17.4.1). Catalysed by ribonucleoside-diphosphate reductase alpha chain: NWE55_07410, NWE55_09450; ribonucleoside-diphosphate reductase beta chain: NWE55_07415, NWE55_09445.
2. dADP => dATP. ATP + dADP <=> ADP + dATP (R01137, EC 2.7.4.6). Catalysed by nucleoside-diphosphate kinase: NWE55_02905.
3. New starting compound: GDP => dGDP. dGDP + Thioredoxin disulfide + H2O <=> GDP + Thioredoxin (R02019, EC 1.17.4.1). Catalysed by ribonucleoside-diphosphate reductase alpha chain: NWE55_07410, NWE55_09450; ribonucleoside-diphosphate reductase beta chain: NWE55_07415, NWE55_09445.
4. dGDP => dGTP. ATP + dGDP <=> ADP + dGTP (R01857, EC 2.7.4.6). Catalysed by nucleoside-diphosphate kinase: NWE55_02905.
5. New starting compound: CDP => dCDP. dCDP + Thioredoxin disulfide + H2O <=> Thioredoxin + CDP (R02024, EC 1.17.4.1). Catalysed by ribonucleoside-diphosphate reductase alpha chain: NWE55_07410, NWE55_09450; ribonucleoside-diphosphate reductase beta chain: NWE55_07415, NWE55_09445.
6. dCDP <=> dCTP. ATP + dCDP <=> ADP + dCTP (R02326, EC 2.7.4.6). Catalysed by nucleoside-diphosphate kinase: NWE55_02905.
7. New starting compound: UDP => dUDP. dUDP + Thioredoxin disulfide + H2O <=> Thioredoxin + UDP (R02018, EC 1.17.4.1). Catalysed by ribonucleoside-diphosphate reductase alpha chain: NWE55_07410, NWE55_09450; ribonucleoside-diphosphate reductase beta chain: NWE55_07415, NWE55_09445.
8. dUDP <=> dUTP. ATP + dUDP <=> ADP + dUTP (R02331, EC 2.7.4.6). Catalysed by nucleoside-diphosphate kinase: NWE55_02905.

De novo pyrimidine biosynthesis, glutamine (+ PRPP) => UMP (module M00051, partly present):
1. L-Glutamine => Carbamoyl phosphate. 2 ATP + L-Glutamine + HCO3- + H2O <=> 2 ADP + Orthophosphate + L-Glutamate + Carbamoyl phosphate (R00575, EC 6.3.5.5). Catalysed by carbamoyl-phosphate synthase large subunit: carB (NWE55_11655); carbamoyl-phosphate synthase small subunit: carA (NWE55_04655).
2. Carbamoyl phosphate => N-Carbamoyl-L-aspartate. Carbamoyl phosphate + L-Aspartate <=> Orthophosphate + N-Carbamoyl-L-aspartate (R01397, EC 2.1.3.2). Catalysed by aspartate carbamoyltransferase catalytic subunit: NWE55_00545.
3. N-Carbamoyl-L-aspartate <=> (S)-Dihydroorotate. (S)-Dihydroorotate + H2O <=> N-Carbamoyl-L-aspartate (R01993, EC 3.5.2.3). Catalysed by dihydroorotase: NWE55_00190, NWE55_05845.
4. (S)-Dihydroorotate <=> Orotate. (S)-Dihydroorotate + Quinone <=> Orotate + Hydroquinone (R01868, EC 1.3.5.2). Catalysed by dihydroorotate dehydrogenase: NWE55_01285.
5. Orotate + 5-Phospho-alpha-D-ribose 1-diphosphate <=> Orotidine 5'-phosphate. Orotidine 5'-phosphate + Diphosphate <=> Orotate + 5-Phospho-alpha-D-ribose 1-diphosphate (R01870, EC 2.4.2.10). Catalysed by orotate phosphoribosyltransferase: pyrE (NWE55_10740).
6. Orotidine 5'-phosphate => UMP. Orotidine 5'-phosphate <=> UMP + CO2 (R00965, EC 4.1.1.23). Catalysed by orotidine-5'-phosphate decarboxylase: pyrF (NWE55_16355).

Pyrimidine deoxyribonucleotide biosynthesis, UDP => dTTP (module M00938, partly present):
1. UDP => dUDP. Reaction R02018 (NWE55_07410, NWE55_09450, NWE55_07415, NWE55_09445), as in step 7 of module M00053.
2. dUDP <=> dUTP. Reaction R02331 (NWE55_02905), as in step 8 of module M00053.
3. dUTP => dUMP. dUTP + H2O <=> dUMP + Diphosphate (R02100, EC 3.6.1.23). Catalysed by dUTP diphosphatase: dut (NWE55_07710).
4. dUMP => dTMP. dUMP + 5,10-Methylenetetrahydrofolate <=> Dihydrofolate + dTMP (R02101, EC 2.1.1.45). Catalysed by thymidylate synthase: NWE55_10235.
5. dTMP => dTDP. Reaction R02094. No gene is listed for this step.
6. dTDP <=> dTTP. ATP + dTDP <=> ADP + dTTP (R02093, EC 2.7.4.6). Catalysed by nucleoside-diphosphate kinase: NWE55_02905.

Further reactions:
  Uracil => UMP. UMP + Diphosphate <=> Uracil + 5-Phospho-alpha-D-ribose 1-diphosphate (R00966, EC 2.4.2.9). Catalysed by uracil phosphoribosyltransferase: upp (NWE55_07110); pyrimidine operon attenuation protein / uracil phosphoribosyltransferase: pyrR (NWE55_00550), NWE55_03215.
  UMP => Uridine. UMP + H2O <=> Uridine + Orthophosphate (R00963, EC 3.1.3.5). Catalysed by 5'/3'-nucleotidase: surE (NWE55_09005).
  Uridine => UMP. ATP + Uridine <=> ADP + UMP (R00964, EC 2.7.1.48). Catalysed by uridine kinase: udk (NWE55_10670).
  Uridine => UMP. UTP + Uridine <=> UDP + UMP (R00967). Catalysed by uridine kinase: udk.
  Uridine => UMP. GTP + Uridine <=> GDP + UMP (R00968, EC 2.7.1.48). Catalysed by uridine kinase: udk.
  Uridine => UMP. ITP + Uridine <=> IDP + UMP (R00970). Catalysed by uridine kinase: udk.
  Uridine <=> Uracil. Uridine + Orthophosphate <=> Uracil + alpha-D-Ribose 1-phosphate (R01876, EC 2.4.2.3). Catalysed by uridine phosphorylase: NWE55_00050, NWE55_16550.
  Uridine => UMP. dGTP + Uridine <=> dGDP + UMP (R01880). Catalysed by uridine kinase: udk.
  Uridine => UMP. dTTP + Uridine <=> dTDP + UMP (R02097). Catalysed by uridine kinase: udk.
  Uridine => UMP. dCTP + Uridine <=> dCDP + UMP (R02327). Catalysed by uridine kinase: udk.
  Uridine => UMP. dUTP + Uridine <=> dUDP + UMP (R02332). Catalysed by uridine kinase: udk.
  dUMP => Deoxyuridine. dUMP + H2O <=> Deoxyuridine + Orthophosphate (R02102, EC 3.1.3.5). Catalysed by 5'/3'-nucleotidase: surE.
  Deoxyuridine => dUMP. ATP + Deoxyuridine <=> ADP + dUMP (R02099, EC 2.7.1.21). Catalysed by thymidine kinase: NWE55_06255.
  Deoxyuridine <=> Uracil. Deoxyuridine + Orthophosphate <=> Uracil + 2-Deoxy-D-ribose 1-phosphate (R02484, EC 2.4.2.3). Catalysed by uridine phosphorylase: NWE55_00050, NWE55_16550.
  dTMP => Thymidine. dTMP + H2O <=> Thymidine + Orthophosphate (R01569, EC 3.1.3.5). Catalysed by 5'/3'-nucleotidase: surE.
  Thymidine => dTMP. ATP + Thymidine <=> ADP + dTMP (R01567, EC 2.7.1.21). Catalysed by thymidine kinase: NWE55_06255.
  dTTP => dTMP. dTTP + H2O <=> dTMP + Diphosphate (R11323, EC 3.6.1.-). Catalysed by nucleoside triphosphate pyrophosphatase: NWE55_12330.
  UTP => UMP. UTP + H2O <=> UMP + Diphosphate (R00662, EC 3.6.1.-). Catalysed by nucleoside triphosphate pyrophosphatase: NWE55_12330.
  CTP => CMP. CTP + H2O <=> CMP + Diphosphate (R00515, EC 3.6.1.-). Catalysed by nucleoside triphosphate pyrophosphatase: NWE55_12330.
  Cytidine => CMP. ATP + Cytidine <=> ADP + CMP (R00513, EC 2.7.1.48). Catalysed by uridine kinase: udk.
  CMP => Cytidine. CMP + H2O <=> Cytidine + Orthophosphate (R00511, EC 3.1.3.5). Catalysed by 5'/3'-nucleotidase: surE.
  Cytidine => CMP. UTP + Cytidine <=> UDP + CMP (R00516). Catalysed by uridine kinase: udk.
  CMP <=> CDP. ATP + CMP <=> ADP + CDP (R00512, EC 2.7.4.25). Catalysed by CMP/dCMP kinase: cmk (NWE55_03045).
  dCMP => dUMP. dCMP + H2O <=> dUMP + Ammonia (R01663, EC 3.5.4.12). Catalysed by dCMP deaminase: NWE55_06545.
  dCMP => Deoxycytidine. dCMP + H2O <=> Deoxycytidine + Orthophosphate (R01664, EC 3.1.3.5). Catalysed by 5'/3'-nucleotidase: surE.
  Deoxycytidine => dCMP. ATP + Deoxycytidine <=> ADP + dCMP (R01666, EC 2.7.1.74). Catalysed by deoxyadenosine/deoxycytidine kinase: NWE55_10255.
  dCMP <=> dCDP. ATP + dCMP <=> ADP + dCDP (R01665, EC 2.7.4.25). Catalysed by CMP/dCMP kinase: cmk.
  2'-Deoxy-5-hydroxymethylcytidine-5'-diphosphate => 2'-Deoxy-5-hydroxymethylcytidine-5'-triphosphate. 2'-Deoxy-5-hydroxymethylcytidine-5'-diphosphate + ATP <=> 2'-Deoxy-5-hydroxymethylcytidine-5'-triphosphate + ADP (R00139, EC 2.7.4.6). Catalysed by nucleoside-diphosphate kinase: NWE55_02905.
  Deoxycytidine => Deoxyuridine. Deoxycytidine + H2O <=> Deoxyuridine + Ammonia (R02485, EC 3.5.4.5). Catalysed by cytidine deaminase: NWE55_03945.
  Cytidine => CMP. GTP + Cytidine <=> GDP + CMP (R00517, EC 2.7.1.48). Catalysed by uridine kinase: udk.
  Cytidine => CMP. dATP + Cytidine <=> dADP + CMP (R01548). Catalysed by uridine kinase: udk.
  Cytidine => Uridine. Cytidine + H2O <=> Uridine + Ammonia (R01878, EC 3.5.4.5). Catalysed by cytidine deaminase: NWE55_03945.
  Cytidine => CMP. dGTP + Cytidine <=> dGDP + CMP (R02091). Catalysed by uridine kinase: udk.
  Cytidine => CMP. dCTP + Cytidine <=> dCDP + CMP (R02371). Catalysed by uridine kinase: udk.
  Cytidine => CMP. dUTP + Cytidine <=> dUDP + CMP (R02372). Catalysed by uridine kinase: udk.
  3'-UMP => Uridine. 3'-UMP + H2O <=> Uridine + Orthophosphate (R01877, EC 3.1.3.6). Catalysed by 5'/3'-nucleotidase: surE.
  3'-CMP => Cytidine. 3'-CMP + H2O <=> Cytidine + Orthophosphate (R02370, EC 3.1.3.6). Catalysed by 5'/3'-nucleotidase: surE.

Modules complete in this genome:
  Pyrimidine ribonucleotide biosynthesis, UMP => UDP/UTP,CDP/CTP (M00052)
  Deoxyribonucleotide biosynthesis, ADP/GDP/CDP/UDP => dATP/dGTP/dCTP/dUTP (M00053)
